One subsystem of EMBL GEMs Sulfurospirillum arsenophilum NBRC 109478, a genome-scale metabolic model of Sulfurospirillum arsenophilum NBRC 109478: 132 reactions and 48 genes.
The model file names no subsystems; reactions are grouped by the subsystem or pathway that their identifiers have in BiGG, VMH, KEGG or MetaCyc, so a group may be only a fragment of its pathway.

1. 1,2 diacylglycerol transport via flipping (periplasm to cytoplasm, n-C16:1)
   1,2-Diacyl-sn-glycerol (dihexadec-9-enoyl, n-C16:1) [periplasm] → 1,2-Diacyl-sn-glycerol (dihexadec-9-enoyl, n-C16:1) [cytosol]

2. 1,2 diacylglycerol transport via flipping (periplasm to cytoplasm, n-C18:1)
   1,2-Diacyl-sn-glycerol (dioctadec-11-enoyl, n-C18:1) [periplasm] → 1,2-Diacyl-sn-glycerol (dioctadec-11-enoyl, n-C18:1) [cytosol]

3. 2-Acyl-sn-glycero-3-phosphatidate (n-C12:0) transporter via facilitated diffusion (periplasm)
   2-dodecanoyl-sn-glycerol 3-phosphate [periplasm] → 2-dodecanoyl-sn-glycerol 3-phosphate [cytosol]

4. 2-Acyl-sn-glycero-3-phosphatidate (n-C14:0) transporter via facilitated diffusion (periplasm)
   2-tetradecanoyl-sn-glycerol 3-phosphate [periplasm] → 2-tetradecanoyl-sn-glycerol 3-phosphate [cytosol]

5. 2-Acyl-sn-glycero-3-phosphatidate (n-C14:1) transporter via facilitated diffusion (periplasm)
   2-tetradec-7-enoyl-sn-glycerol 3-phosphate [periplasm] → 2-tetradec-7-enoyl-sn-glycerol 3-phosphate [cytosol]

6. 2-Acyl-sn-glycero-3-phosphatidate (n-C16:0) transporter via facilitated diffusion (periplasm)
   2-hexadecanoyl-sn-glycerol 3-phosphate [periplasm] → 2-hexadecanoyl-sn-glycerol 3-phosphate [cytosol]

7. 2-Acyl-sn-glycero-3-phosphatidate (n-C18:0) transporter via facilitated diffusion (periplasm)
   2-octadecanoyl-sn-glycerol 3-phosphate [periplasm] → 2-octadecanoyl-sn-glycerol 3-phosphate [cytosol]

8. 2-Acyl-sn-glycero-3-phosphatidate (n-C18:1) transporter via facilitated diffusion (periplasm)
   2-octadec-11-enoyl-sn-glycerol 3-phosphate [periplasm] → 2-octadec-11-enoyl-sn-glycerol 3-phosphate [cytosol]

9. 2-Acyl-sn-glycero-3-phosphoethanolamine (n-C12:0) transporter via facilitated diffusion (periplasm)
   2-Acyl-sn-glycero-3-phosphoethanolamine (n-C12:0) [periplasm] → 2-Acyl-sn-glycero-3-phosphoethanolamine (n-C12:0) [cytosol]

10. 2-Acyl-sn-glycero-3-phosphoethanolamine (n-C14:0) transporter via facilitated diffusion (periplasm)
   2-Acyl-sn-glycero-3-phosphoethanolamine (n-C14:0) [periplasm] → 2-Acyl-sn-glycero-3-phosphoethanolamine (n-C14:0) [cytosol]

11. 2-Acyl-sn-glycero-3-phosphoethanolamine (n-C14:1) transporter via facilitated diffusion (periplasm)
   2-Acyl-sn-glycero-3-phosphoethanolamine (n-C14:1) [periplasm] → 2-Acyl-sn-glycero-3-phosphoethanolamine (n-C14:1) [cytosol]

12. 2-Acyl-sn-glycero-3-phosphoethanolamine (n-C16:0) transporter via facilitated diffusion (periplasm)
   2-Acyl-sn-glycero-3-phosphoethanolamine (n-C16:0) [periplasm] → 2-Acyl-sn-glycero-3-phosphoethanolamine (n-C16:0) [cytosol]

13. 2-Acyl-sn-glycero-3-phosphoethanolamine (n-C16:1) transporter via facilitated diffusion (periplasm)
   2-Acyl-sn-glycero-3-phosphoethanolamine (n-C16:1) [periplasm] → 2-Acyl-sn-glycero-3-phosphoethanolamine (n-C16:1) [cytosol]

14. 2-Acyl-sn-glycero-3-phosphoethanolamine (n-C18:0) transporter via facilitated diffusion (periplasm)
   2-Acyl-sn-glycero-3-phosphoethanolamine (n-C18:0) [periplasm] → 2-Acyl-sn-glycero-3-phosphoethanolamine (n-C18:0) [cytosol]

15. 2-Acyl-sn-glycero-3-phosphoethanolamine (n-C18:1) transporter via facilitated diffusion (periplasm)
   2-Acyl-sn-glycero-3-phosphoethanolamine (n-C18:1) [periplasm] → 2-Acyl-sn-glycero-3-phosphoethanolamine (n-C18:1) [cytosol]

16. 2-Acyl-sn-glycero-3-phosphoglycerol (n-C12:0) transporter via facilitated diffusion (periplasm)
   2-Acyl-sn-glycero-3-phosphoglycerol (n-C12:0) [periplasm] → 2-Acyl-sn-glycero-3-phosphoglycerol (n-C12:0) [cytosol]

17. 2-Acyl-sn-glycero-3-phosphoglycerol (n-C14:0) transporter via facilitated diffusion (periplasm)
   2-Acyl-sn-glycero-3-phosphoglycerol (n-C14:0) [periplasm] → 2-Acyl-sn-glycero-3-phosphoglycerol (n-C14:0) [cytosol]

18. 2-Acyl-sn-glycero-3-phosphoglycerol (n-C14:1) transporter via facilitated diffusion (periplasm)
   2-Acyl-sn-glycero-3-phosphoglycerol (n-C14:1) [periplasm] → 2-Acyl-sn-glycero-3-phosphoglycerol (n-C14:1) [cytosol]

19. 2-Acyl-sn-glycero-3-phosphoglycerol (n-C16:0) transporter via facilitated diffusion (periplasm)
   2-Acyl-sn-glycero-3-phosphoglycerol (n-C16:0) [periplasm] → 2-Acyl-sn-glycero-3-phosphoglycerol (n-C16:0) [cytosol]

20. 2-Acyl-sn-glycero-3-phosphoglycerol (n-C16:1) transporter via facilitated diffusion (periplasm)
   2-Acyl-sn-glycero-3-phosphoglycerol (n-C16:1) [periplasm] → 2-Acyl-sn-glycero-3-phosphoglycerol (n-C16:1) [cytosol]

21. 2-Acyl-sn-glycero-3-phosphoglycerol (n-C18:0) transporter via facilitated diffusion (periplasm)
   2-Acyl-sn-glycero-3-phosphoglycerol (n-C18:0) [periplasm] → 2-Acyl-sn-glycero-3-phosphoglycerol (n-C18:0) [cytosol]

22. 2-Acyl-sn-glycero-3-phosphoglycerol (n-C18:1) transporter via facilitated diffusion (periplasm)
   2-Acyl-sn-glycero-3-phosphoglycerol (n-C18:1) [periplasm] → 2-Acyl-sn-glycero-3-phosphoglycerol (n-C18:1) [cytosol]

23. 4-hydroxybenzoaldehyde transport in via proton symport  (periplasm)
   H+ [periplasm] + 4-Hydroxybenzaldehyde [periplasm] → H+ [cytosol] + 4-Hydroxybenzaldehyde [cytosol]

24. O-Acetyl-L-serine export via facilitated transport
   O-Acetyl-L-serine [cytosol] → O-Acetyl-L-serine [periplasm]
   Genes: WP_041956618.1 or WP_041956762.1

25. Acetate reversible transport via proton symport (periplasm)
   Acetate [periplasm] + H+ [periplasm] ⇌ Acetate [cytosol] + H+ [cytosol]
   Genes: WP_084218437.1

26. Na+/Acetate symport (periplasm)
   Acetate [periplasm] + Sodium [periplasm] ⇌ Acetate [cytosol] + Sodium [cytosol]
   Genes: WP_041958141.1

27. Adenine transport via proton symport (reversible) (periplasm)
   Adenine [periplasm] + H+ [periplasm] ⇌ Adenine [cytosol] + H+ [cytosol]
   Genes: WP_041960040.1

28. Arsenite efflux via ATP hydrolysis (periplasm), EC 3.6.3.16
   Arsenite [cytosol] + ATP [cytosol] + H2O [cytosol] → ADP [cytosol] + H+ [cytosol] + Phosphate [cytosol] + Arsenite [periplasm]
   Genes: WP_041956258.1 or WP_041958077.1

29. Arsenate reversible transport via symport (periplasm)
   H+ [periplasm] + Arsenate [periplasm] ⇌ Arsenate [cytosol] + H+ [cytosol]

30. L-aspartate transport via ABC system (periplasm), EC 3.6.3.21
   ATP [cytosol] + H2O [cytosol] + L-Aspartate [periplasm] → ADP [cytosol] + L-Aspartate [cytosol] + H+ [cytosol] + Phosphate [cytosol]
   Genes: WP_041957597.1 and WP_041957599.1 and WP_041957601.1 and WP_041957603.1

31. Aspartate transport via proton symport (2 H) (periplasm)
   L-Aspartate [periplasm] + 2 H+ [periplasm] → L-Aspartate [cytosol] + 2 H+ [cytosol]
   Genes: WP_084218437.1

32. L-asparate transport via proton symport (3 H) (periplasm)
   L-Aspartate [periplasm] + 3 H+ [periplasm] → L-Aspartate [cytosol] + 3 H+ [cytosol]
   Genes: WP_041959015.1

33. Benzaldehyde transport in via proton symport (periplasm)
   H+ [periplasm] + Benzaldehyde [periplasm] → H+ [cytosol] + Benzaldehyde [cytosol]

34. Benzoate transport in via proton symport (periplasm)
   H+ [periplasm] + Benzoate [periplasm] → H+ [cytosol] + Benzoate [cytosol]
   Genes: WP_084218437.1

35. Calcium transport via ABC system (periplasm), EC 3.6.3.8
   ATP [cytosol] + H2O [cytosol] + Calcium [periplasm] → ADP [cytosol] + Calcium [cytosol] + H+ [cytosol] + Phosphate [cytosol]
   Genes: WP_041960154.1

36. CO2 transporter via diffusion (periplasm)
   CO2 [periplasm] ⇌ CO2 [cytosol]
   Genes: none (spontaneous)

37. L-carnitine outward transport (H+ antiport)
   L-Carnitine [periplasm] + H+ [periplasm] ⇌ L-Carnitine [cytosol] + H+ [cytosol]
   Genes: WP_041956352.1

38. Chromate transport via ABC system (periplasm)
   ATP [cytosol] + H2O [cytosol] + Chromate [periplasm] → ADP [cytosol] + H+ [cytosol] + Phosphate [cytosol] + Chromate [cytosol]
   Genes: WP_041958903.1 and WP_041958904.1 and WP_041958906.1 and WP_041958908.1

39. Crotonobetaine transport via ABC system (periplasm)
   ATP [cytosol] + H2O [cytosol] + Crotonobetaine [periplasm] → ADP [cytosol] + Crotonobetaine [cytosol] + H+ [cytosol] + Phosphate [cytosol]

40. Cronobetaine outward transport (H+ antiport)
   Crotonobetaine [periplasm] + H+ [periplasm] ⇌ Crotonobetaine [cytosol] + H+ [cytosol]
   Genes: WP_041956352.1

41. D-alanine transport in via proton symport (periplasm)
   D-Alanine [periplasm] + H+ [periplasm] → D-Alanine [cytosol] + H+ [cytosol]

42. D-lactate transport via proton symport (periplasm)
   H+ [periplasm] + D-Lactate [periplasm] ⇌ H+ [cytosol] + D-Lactate [cytosol]
   Genes: WP_041956994.1

43. Fatty-acid--CoA ligase (isobutanoate transport via vectoral Co-A coupling)
   ATP [cytosol] + CoA [cytosol] + H+ [periplasm] + Isobutyrate [periplasm] → AMP [cytosol] + H+ [cytosol] + Diphosphate [cytosol] + Isobutyryl-CoA [cytosol]
   Genes: WP_041957863.1

44. Fatty-acid--CoA ligase (butanoate transport via vectoral Co-A coupling)
   ATP [cytosol] + CoA [cytosol] + Butyrate (n-C4:0) [periplasm] + H+ [periplasm] → AMP [cytosol] + Butanoyl-CoA [cytosol] + H+ [cytosol] + Diphosphate [cytosol]
   Genes: WP_041957863.1

45. Fatty-acid--CoA ligase (isovalerate transport via vectoral Co-A coupling)
   ATP [cytosol] + CoA [cytosol] + H+ [periplasm] + 3-Methylbutanoic acid [periplasm] → AMP [cytosol] + H+ [cytosol] + Diphosphate [cytosol] + Isovaleryl-CoA [cytosol]
   Genes: WP_041957863.1

46. Fumarate transport via proton symport (2 H) (periplasm)
   Fumarate [periplasm] + 2 H+ [periplasm] → Fumarate [cytosol] + 2 H+ [cytosol]
   Genes: WP_084218437.1

47. Succinate:fumarate antiporter (periplasm)
   Succinate [cytosol] + Fumarate [periplasm] ⇌ Fumarate [cytosol] + Succinate [periplasm]
   Genes: WP_041959015.1

48. Succinate transport via proton symport (2 H) (periplasm)
   2 H+ [periplasm] + Succinate [periplasm] → 2 H+ [cytosol] + Succinate [cytosol]
   Genes: WP_084218437.1

49. Citrate transport via succinate antiport (periplasm)
   Succinate [cytosol] + Citrate [periplasm] → Citrate [cytosol] + Succinate [periplasm]
   Genes: WP_041960035.1

50. Succintate transport via proton symport (3 H) (periplasm)
   3 H+ [periplasm] + Succinate [periplasm] → 3 H+ [cytosol] + Succinate [cytosol]
   Genes: WP_041959015.1

51. Tartrate/succinate antiporter (periplasm)
   Succinate [cytosol] + L-tartrate [periplasm] ⇌ L-tartrate [cytosol] + Succinate [periplasm]
   Genes: WP_041960035.1

52. Fumarate transport via proton symport (3 H) (periplasm)
   Fumarate [periplasm] + 3 H+ [periplasm] → Fumarate [cytosol] + 3 H+ [cytosol]
   Genes: WP_041959015.1

53. L-glutamate transport via ABC system (periplasm), EC 3.6.3.21
   ATP [cytosol] + H2O [cytosol] + L-Glutamate [periplasm] → ADP [cytosol] + L-Glutamate [cytosol] + H+ [cytosol] + Phosphate [cytosol]
   Genes: WP_041957597.1 and WP_041957599.1 and WP_041957601.1 and WP_041957603.1

54. Glycolate transport via proton symport, reversible (periplasm)
   Glycolate [periplasm] + H+ [periplasm] ⇌ Glycolate [cytosol] + H+ [cytosol]
   Genes: WP_041956994.1

55. Glycolate transport via sodium symport (periplasm)
   Glycolate [periplasm] + Sodium [periplasm] → Glycolate [cytosol] + Sodium [cytosol]
   Genes: WP_041958141.1

56. Glycerol transport via channel (periplasm)
   Glycerol [cytosol] ⇌ Glycerol [periplasm]
   Genes: none (spontaneous)

57. Guanine transport via diffusion (periplasm)
   Guanine [periplasm] ⇌ Guanine [cytosol]

58. H2O transport via diffusion (periplasm)
   H2O [periplasm] ⇌ H2O [cytosol]
   Genes: none (spontaneous)

59. Hexanoate transport via proton symport, reversible (periplasm)
   H+ [periplasm] + Hexanoate (n-C6:0) [periplasm] ⇌ H+ [cytosol] + Hexanoate (n-C6:0) [cytosol]

60. L-histidine transport via ABC system (periplasm), EC 3.6.3.21
   ATP [cytosol] + H2O [cytosol] + L-Histidine [periplasm] → ADP [cytosol] + H+ [cytosol] + L-Histidine [cytosol] + Phosphate [cytosol]
   Genes: WP_041957597.1 and WP_041957599.1 and WP_041957601.1 and WP_041957603.1

61. L-histidine reversible transport via proton symport (periplasm)
   H+ [periplasm] + L-Histidine [periplasm] ⇌ H+ [cytosol] + L-Histidine [cytosol]
   Genes: WP_041956774.1

62. L-isoleucine transport via ABC system (periplasm)
   ATP [cytosol] + H2O [cytosol] + L-Isoleucine [periplasm] → ADP [cytosol] + H+ [cytosol] + L-Isoleucine [cytosol] + Phosphate [cytosol]
   Genes: (WP_041957597.1 and WP_041957599.1 and WP_041957601.1 and WP_041957603.1) or (WP_041956426.1 and WP_041956428.1 and WP_041956431.1 and WP_041956433.1 and WP_041956776.1)

63. KDO(2)-lipid IV A transport via ABC system (periplasm)
   ATP [cytosol] + H2O [cytosol] + KDO(2)-lipid IV(A) [cytosol] → ADP [cytosol] + H+ [cytosol] + Phosphate [cytosol] + KDO(2)-lipid IV(A) [periplasm]
   Genes: WP_041959716.1 or WP_041960238.1

64. L-leucine transport via ABC system (periplasm)
   ATP [cytosol] + H2O [cytosol] + L-Leucine [periplasm] → ADP [cytosol] + H+ [cytosol] + L-Leucine [cytosol] + Phosphate [cytosol]
   Genes: (WP_041956428.1 and WP_041956431.1 and WP_041956433.1 and WP_041956776.1) or (WP_041957597.1 and WP_041957599.1 and WP_041957601.1 and WP_041957603.1) or (WP_041956426.1 and WP_041956428.1 and WP_041956431.1 and WP_041956433.1 and WP_041956776.1)

65. L-lactate reversible transport via proton symport (periplasm)
   H+ [periplasm] + L-Lactate [periplasm] ⇌ H+ [cytosol] + L-Lactate [cytosol]
   Genes: WP_041956994.1

66. L-lysine transport out via proton antiport (cytoplasm to periplasm)
   L-Lysine [cytosol] + H+ [periplasm] → H+ [cytosol] + L-Lysine [periplasm]
   Genes: WP_041958085.1 or WP_041959869.1

67. Methanol reversible transport via diffusion (periplasm)
   Methanol [periplasm] ⇌ Methanol [cytosol]
   Genes: none (spontaneous)

68. L-methionine transport via ABC system (periplasm)
   ATP [cytosol] + H2O [cytosol] + L-Methionine [periplasm] → ADP [cytosol] + H+ [cytosol] + L-Methionine [cytosol] + Phosphate [cytosol]
   Genes: (WP_041959911.1 and WP_041959913.1) or (WP_041956467.1 and WP_041959911.1 and WP_041959913.1) or (WP_041957597.1 and WP_041957599.1 and WP_041957601.1 and WP_041957603.1)

69. Nitrogen exchange, diffusion (periplasm)
   Nitrogen [periplasm] ⇌ Nitrogen [cytosol]

70. Oxaloacetate transport via proton symport 2 H  periplasm
   2 H+ [periplasm] + Oxaloacetate [periplasm] → 2 H+ [cytosol] + Oxaloacetate [cytosol]
   Genes: WP_084218437.1

71. Orotate transport via proton symport (2 H) (periplasm)
   2 H+ [periplasm] + Orotate [periplasm] → 2 H+ [cytosol] + Orotate [cytosol]
   Genes: WP_084218437.1

72. Oxalate:Formate antiporter (periplasm)
   Formate [cytosol] + Oxalate [periplasm] ⇌ Oxalate [cytosol] + Formate [periplasm]

73. Phosphatidate transport via ABC system (n-C12:0, periplasm)
   ATP [cytosol] + H2O [cytosol] + 1,2-didodecanoyl-sn-glycerol 3-phosphate [cytosol] → ADP [cytosol] + H+ [cytosol] + Phosphate [cytosol] + 1,2-didodecanoyl-sn-glycerol 3-phosphate [periplasm]
   Genes: WP_041959716.1 or WP_041960238.1

74. Phosphatidate transport via ABC system (n-C14:0, periplasm)
   ATP [cytosol] + H2O [cytosol] + 1,2-ditetradecanoyl-sn-glycerol 3-phosphate [cytosol] → ADP [cytosol] + H+ [cytosol] + Phosphate [cytosol] + 1,2-ditetradecanoyl-sn-glycerol 3-phosphate [periplasm]
   Genes: WP_041959716.1 or WP_041960238.1

75. Phosphatidate transport via ABC system (n-C14:1, periplasm)
   ATP [cytosol] + H2O [cytosol] + 1,2-ditetradec-7-enoyl-sn-glycerol 3-phosphate [cytosol] → ADP [cytosol] + H+ [cytosol] + Phosphate [cytosol] + 1,2-ditetradec-7-enoyl-sn-glycerol 3-phosphate [periplasm]
   Genes: WP_041959716.1 or WP_041960238.1

76. Phosphatidate transport via ABC system (n-C16:0, periplasm)
   ATP [cytosol] + H2O [cytosol] + 1,2-dihexadecanoyl-sn-glycerol 3-phosphate [cytosol] → ADP [cytosol] + H+ [cytosol] + Phosphate [cytosol] + 1,2-dihexadecanoyl-sn-glycerol 3-phosphate [periplasm]
   Genes: WP_041959716.1 or WP_041960238.1

77. Phosphatidate transport via ABC system (n-C16:1, periplasm)
   ATP [cytosol] + H2O [cytosol] + 1,2-dihexadec-9-enoyl-sn-glycerol 3-phosphate [cytosol] → ADP [cytosol] + H+ [cytosol] + Phosphate [cytosol] + 1,2-dihexadec-9-enoyl-sn-glycerol 3-phosphate [periplasm]
   Genes: WP_041959716.1 or WP_041960238.1

78. Phosphatidate transport via ABC system (n-C18:0, periplasm)
   ATP [cytosol] + H2O [cytosol] + 1,2-dioctadecanoyl-sn-glycerol 3-phosphate [cytosol] → ADP [cytosol] + H+ [cytosol] + Phosphate [cytosol] + 1,2-dioctadecanoyl-sn-glycerol 3-phosphate [periplasm]
   Genes: WP_041959716.1 or WP_041960238.1

79. Phosphatidate transport via ABC system (n-C18:1, periplasm)
   ATP [cytosol] + H2O [cytosol] + 1,2-dioctadec-11-enoyl-sn-glycerol 3-phosphate [cytosol] → ADP [cytosol] + H+ [cytosol] + Phosphate [cytosol] + 1,2-dioctadec-11-enoyl-sn-glycerol 3-phosphate [periplasm]
   Genes: WP_041959716.1 or WP_041960238.1

80. Phenylacetic acid transport via sodium symport MSF
   Sodium [periplasm] + Phenylacetic acid [periplasm] ⇌ Sodium [cytosol] + Phenylacetic acid [cytosol]
   Genes: WP_041958141.1

81. Phosphatidylethanolamine transport via ABC system (n-C12:0, periplasm)
   ATP [cytosol] + H2O [cytosol] + Phosphatidylethanolamine (didodecanoyl, n-C12:0) [cytosol] → ADP [cytosol] + H+ [cytosol] + Phosphate [cytosol] + Phosphatidylethanolamine (didodecanoyl, n-C12:0) [periplasm]
   Genes: WP_041959716.1 or WP_041960238.1

82. Phosphatidylethanolamine transport via ABC system (n-C14:0, periplasm)
   ATP [cytosol] + H2O [cytosol] + Phosphatidylethanolamine (ditetradecanoyl, n-C14:0) [cytosol] → ADP [cytosol] + H+ [cytosol] + Phosphate [cytosol] + Phosphatidylethanolamine (ditetradecanoyl, n-C14:0) [periplasm]
   Genes: WP_041959716.1 or WP_041960238.1

83. Phosphatidylethanolamine transport via ABC system (n-C14:1, periplasm)
   ATP [cytosol] + H2O [cytosol] + Phosphatidylethanolamine (ditetradec-7-enoyl, n-C14:1) [cytosol] → ADP [cytosol] + H+ [cytosol] + Phosphate [cytosol] + Phosphatidylethanolamine (ditetradec-7-enoyl, n-C14:1) [periplasm]
   Genes: WP_041959716.1 or WP_041960238.1

84. Phosphatidylethanolamine transport via ABC system (n-C16:0, periplasm)
   ATP [cytosol] + H2O [cytosol] + Phosphatidylethanolamine (dihexadecanoyl, n-C16:0) [cytosol] → ADP [cytosol] + H+ [cytosol] + Phosphate [cytosol] + Phosphatidylethanolamine (dihexadecanoyl, n-C16:0) [periplasm]
   Genes: WP_041959716.1 or WP_041960238.1

85. Phosphatidylethanolamine transport via ABC system (n-C16:1, periplasm)
   ATP [cytosol] + H2O [cytosol] + Phosphatidylethanolamine (dihexadec-9enoyl, n-C16:1) [cytosol] → ADP [cytosol] + H+ [cytosol] + Phosphate [cytosol] + Phosphatidylethanolamine (dihexadec-9enoyl, n-C16:1) [periplasm]
   Genes: WP_041959716.1 or WP_041960238.1

86. Phosphatidylethanolamine transport via ABC system (n-C18:0, periplasm)
   ATP [cytosol] + H2O [cytosol] + Phosphatidylethanolamine (dioctadecanoyl, n-C18:0) [cytosol] → ADP [cytosol] + H+ [cytosol] + Phosphate [cytosol] + Phosphatidylethanolamine (dioctadecanoyl, n-C18:0) [periplasm]
   Genes: WP_041959716.1 or WP_041960238.1

87. Phosphatidylethanolamine transport via ABC system (n-C18:1, periplasm)
   ATP [cytosol] + H2O [cytosol] + Phosphatidylethanolamine (dioctadec-11-enoyl, n-C18:1) [cytosol] → ADP [cytosol] + H+ [cytosol] + Phosphate [cytosol] + Phosphatidylethanolamine (dioctadec-11-enoyl, n-C18:1) [periplasm]
   Genes: WP_041959716.1 or WP_041960238.1

88. Phosphatidylglycerol transport via ABC system (n-C12:0, periplasm)
   ATP [cytosol] + H2O [cytosol] + Phosphatidylglycerol (didodecanoyl, n-C12:0) [cytosol] → ADP [cytosol] + H+ [cytosol] + Phosphate [cytosol] + Phosphatidylglycerol (didodecanoyl, n-C12:0) [periplasm]
   Genes: WP_041959716.1 or WP_041960238.1

89. Phosphatidylglycerol transport via ABC system (n-C14:0, periplasm)
   ATP [cytosol] + H2O [cytosol] + Phosphatidylglycerol (ditetradecanoyl, n-C14:0) [cytosol] → ADP [cytosol] + H+ [cytosol] + Phosphate [cytosol] + Phosphatidylglycerol (ditetradecanoyl, n-C14:0) [periplasm]
   Genes: WP_041959716.1 or WP_041960238.1

90. Phosphatidylglycerol transport via ABC system (n-C14:1, periplasm)
   ATP [cytosol] + H2O [cytosol] + Phosphatidylglycerol (ditetradec-7-enoyl, n-C14:1) [cytosol] → ADP [cytosol] + H+ [cytosol] + Phosphate [cytosol] + Phosphatidylglycerol (ditetradec-7-enoyl, n-C14:1) [periplasm]
   Genes: WP_041959716.1 or WP_041960238.1

91. Phosphatidylglycerol transport via ABC system (n-C16:0, periplasm)
   ATP [cytosol] + H2O [cytosol] + Phosphatidylglycerol (dihexadecanoyl, n-C16:0) [cytosol] → ADP [cytosol] + H+ [cytosol] + Phosphate [cytosol] + Phosphatidylglycerol (dihexadecanoyl, n-C16:0) [periplasm]
   Genes: WP_041959716.1 or WP_041960238.1

92. Phosphatidylglycerol transport via ABC system (n-C16:1, periplasm)
   ATP [cytosol] + H2O [cytosol] + Phosphatidylglycerol (dihexadec-9-enoyl, n-C16:1) [cytosol] → ADP [cytosol] + H+ [cytosol] + Phosphate [cytosol] + Phosphatidylglycerol (dihexadec-9-enoyl, n-C16:1) [periplasm]
   Genes: WP_041959716.1 or WP_041960238.1

93. Phosphatidylglycerol transport via ABC system (n-C18:0, periplasm)
   ATP [cytosol] + H2O [cytosol] + Phosphatidylglycerol (dioctadecanoyl, n-C18:0) [cytosol] → ADP [cytosol] + H+ [cytosol] + Phosphate [cytosol] + Phosphatidylglycerol (dioctadecanoyl, n-C18:0) [periplasm]
   Genes: WP_041959716.1 or WP_041960238.1

94. Phosphatidylglycerol transport via ABC system (n-C18:1, periplasm)
   ATP [cytosol] + H2O [cytosol] + Phosphatidylglycerol (dioctadec-11-enoyl, n-C18:1) [cytosol] → ADP [cytosol] + H+ [cytosol] + Phosphate [cytosol] + Phosphatidylglycerol (dioctadec-11-enoyl, n-C18:1) [periplasm]
   Genes: WP_041959716.1 or WP_041960238.1

95. Phosphatidylglycerophosphate transport via ABC system (n-C16:1, periplasm)
   ATP [cytosol] + H2O [cytosol] + Phosphatidylglycerophosphate (dihexadec-9-enoyl, n-C16:1) [cytosol] → ADP [cytosol] + H+ [cytosol] + Phosphate [cytosol] + Phosphatidylglycerophosphate (dihexadec-9-enoyl, n-C16:1) [periplasm]
   Genes: WP_041959716.1 or WP_041960238.1

96. Phosphatidylglycerophosphate transport via ABC system (n-C18:1, periplasm)
   ATP [cytosol] + H2O [cytosol] + Phosphatidylglycerophosphate (dioctadec-11-enoyl, n-C18:1) [cytosol] → ADP [cytosol] + H+ [cytosol] + Phosphate [cytosol] + Phosphatidylglycerophosphate (dioctadec-11-enoyl, n-C18:1) [periplasm]
   Genes: WP_041959716.1 or WP_041960238.1

97. Protoheme transport via ABC system (periplasm), EC 3.6.3.41
   ATP [cytosol] + H2O [cytosol] + Protoheme [cytosol] → ADP [cytosol] + H+ [cytosol] + Phosphate [cytosol] + Protoheme [periplasm]
   Genes: WP_041957699.1 and WP_041958217.1 and WP_041958219.1

98. L-phenylalanine reversible transport via proton symport (periplasm)
   H+ [periplasm] + L-Phenylalanine [periplasm] ⇌ H+ [cytosol] + L-Phenylalanine [cytosol]
   Genes: WP_041956774.1 or WP_041958481.1

99. Phosphate transport in via three Na+ symporter (periplasm)
   3 Sodium [periplasm] + Phosphate [periplasm] → 3 Sodium [cytosol] + Phosphate [cytosol]
   Genes: WP_041959303.1

100. H+/Propionate symporter (periplasm)
   H+ [periplasm] + Propionate (n-C3:0) [periplasm] → H+ [cytosol] + Propionate (n-C3:0) [cytosol]

101. L-proline transport via ABC system (periplasm)
   ATP [cytosol] + H2O [cytosol] + L-Proline [periplasm] → ADP [cytosol] + H+ [cytosol] + Phosphate [cytosol] + L-Proline [cytosol]
   Genes: WP_041957597.1 and WP_041957599.1 and WP_041957601.1 and WP_041957603.1

102. L-proline reversible transport via proton symport (periplasm)
   H+ [periplasm] + L-Proline [periplasm] ⇌ H+ [cytosol] + L-Proline [cytosol]
   Genes: WP_041956352.1

103. Putrescine transport via ABC system (periplasm), EC 3.6.3.31
   ATP [cytosol] + H2O [cytosol] + Putrescine [periplasm] → ADP [cytosol] + H+ [cytosol] + Phosphate [cytosol] + Putrescine [cytosol]
   Genes: WP_041958669.1

104. D-ribose transport via ABC system (periplasm), EC 3.6.3.17
   ATP [cytosol] + H2O [cytosol] + D-Ribose [periplasm] → ADP [cytosol] + H+ [cytosol] + Phosphate [cytosol] + D-Ribose [cytosol]
   Genes: WP_041959513.1

105. L-serine via sodium symport (periplasm)
   Sodium [periplasm] + L-Serine [periplasm] → Sodium [cytosol] + L-Serine [cytosol]
   Genes: WP_041959308.1

106. Sulfite transport via ABC system (periplasm)
   ATP [cytosol] + H2O [cytosol] + Sulfite [periplasm] → ADP [cytosol] + H+ [cytosol] + Phosphate [cytosol] + Sulfite [cytosol]
   Genes: WP_041958903.1 and WP_041958904.1 and WP_041958906.1 and WP_041958908.1

107. Taurine transport via ABC system (periplasm), EC 3.6.3.36
   ATP [cytosol] + H2O [cytosol] + Taurine [periplasm] → ADP [cytosol] + H+ [cytosol] + Phosphate [cytosol] + Taurine [cytosol]

108. L-tryptophan reversible transport via proton symport (periplasm)
   H+ [periplasm] + L-Tryptophan [periplasm] ⇌ H+ [cytosol] + L-Tryptophan [cytosol]
   Genes: WP_041956774.1 or WP_041958481.1

109. L-tyrosine reversible transport via proton symport (periplasm)
   H+ [periplasm] + L-Tyrosine [periplasm] ⇌ H+ [cytosol] + L-Tyrosine [cytosol]
   Genes: WP_041956774.1 or WP_041958481.1

110. L-valine transport via ABC system (periplasm)
   ATP [cytosol] + H2O [cytosol] + L-Valine [periplasm] → ADP [cytosol] + H+ [cytosol] + Phosphate [cytosol] + L-Valine [cytosol]
   Genes: (WP_041957597.1 and WP_041957599.1 and WP_041957601.1 and WP_041957603.1) or (WP_041956426.1 and WP_041956428.1 and WP_041956431.1 and WP_041956433.1 and WP_041956776.1)

111. L-arabinose transport via proton symport (periplasm)
   L-Arabinose [periplasm] + H+ [periplasm] ⇌ L-Arabinose [cytosol] + H+ [cytosol]
   Genes: WP_041958756.1

112. L-arabinose transport via proton antiport (periplasm)
   L-Arabinose [cytosol] + H+ [periplasm] → H+ [cytosol] + L-Arabinose [periplasm]
   Genes: WP_041956523.1

113. L-arginine transport via ABC system (periplasm), EC 3.6.3.21
   ATP [cytosol] + H2O [cytosol] + L-Arginine [periplasm] → ADP [cytosol] + L-Arginine [cytosol] + H+ [cytosol] + Phosphate [cytosol]
   Genes: WP_041957597.1 and WP_041957599.1 and WP_041957601.1 and WP_041957603.1

114. L-arginine transport out via proton antiport (cytoplasm to periplasm)
   L-Arginine [cytosol] + H+ [periplasm] → H+ [cytosol] + L-Arginine [periplasm]
   Genes: WP_041958085.1

115. D-carnitine outward transport (H+ antiport)
   D-Carnitine [periplasm] + H+ [periplasm] ⇌ D-Carnitine [cytosol] + H+ [cytosol]
   Genes: WP_041956352.1

116. L-carnitine/D-carnitine antiporter (periplasm)
   D-Carnitine [cytosol] + L-Carnitine [periplasm] → L-Carnitine [cytosol] + D-Carnitine [periplasm]

117. L-cysteine uptake via ABC system (periplasm), EC 3.6.3.21
   ATP [cytosol] + H2O [cytosol] + L-Cysteine [periplasm] → ADP [cytosol] + L-Cysteine [cytosol] + H+ [cytosol] + Phosphate [cytosol]

118. L-cysteine export via facilitated transport
   L-Cysteine [cytosol] → L-Cysteine [periplasm]
   Genes: WP_041956618.1 or WP_041956762.1

119. D-arabinose transport via proton symport (periplasm)
   H+ [periplasm] + D Arabinose [periplasm] → H+ [cytosol] + D Arabinose [cytosol]

120. D-arabinose transport via proton antiport (periplasm)
   H+ [periplasm] + D Arabinose [cytosol] → H+ [cytosol] + D Arabinose [periplasm]
   Genes: WP_041956523.1

121. Indole transport via proton symport, irreversible (periplasm)
   H+ [cytosol] + Indole [cytosol] → H+ [periplasm] + Indole [periplasm]
   Genes: WP_041959469.1 or (WP_041959314.1 and WP_041959469.1) or (WP_041959314.1 and WP_041959469.1 and WP_041960138.1)

122. Indole transport via proton symport, reversible (periplasm)
   H+ [periplasm] + Indole [periplasm] ⇌ H+ [cytosol] + Indole [cytosol]

123. Lactose transport via proton aniport (periplasm)
   Lactose [cytosol] + H+ [periplasm] → H+ [cytosol] + Lactose [periplasm]
   Genes: WP_041956523.1

124. Lactose transport via proton symport (periplasm)
   H+ [periplasm] + Lactose [periplasm] ⇌ H+ [cytosol] + Lactose [cytosol]

125. Malate transport via proton symport (2 H) (periplasm)
   2 H+ [periplasm] + L-Malate [periplasm] → 2 H+ [cytosol] + L-Malate [cytosol]
   Genes: WP_084218437.1

126. L-malate transport out via proton antiport (periplasm)
   L-Malate [cytosol] + H+ [periplasm] → H+ [cytosol] + L-Malate [periplasm]

127. Malate transport via proton symport (3 H) (periplasm)
   3 H+ [periplasm] + L-Malate [periplasm] → 3 H+ [cytosol] + L-Malate [cytosol]
   Genes: WP_041959015.1

128. Melibiose transport in via symport (periplasm)
   H+ [periplasm] + Melibiose [periplasm] → H+ [cytosol] + Melibiose [cytosol]

129. Melibiose transport in via antiport (periplasm)
   Melibiose [cytosol] + H+ [periplasm] → H+ [cytosol] + Melibiose [periplasm]
   Genes: WP_041956523.1

130. L-threonine transport via ABC system (periplasm)
   ATP [cytosol] + H2O [cytosol] + L-Threonine [periplasm] → ADP [cytosol] + H+ [cytosol] + Phosphate [cytosol] + L-Threonine [cytosol]
   Genes: WP_041956426.1 and WP_041956428.1 and WP_041956431.1 and WP_041956433.1 and WP_041956776.1

131. L-threonine efflux transport via proton antiport (periplasm)
   L-Threonine [cytosol] + H+ [periplasm] → H+ [cytosol] + L-Threonine [periplasm]
   Genes: WP_041960158.1

132. L-threonine  via sodium symport (periplasm)
   Sodium [periplasm] + L-Threonine [periplasm] → Sodium [cytosol] + L-Threonine [cytosol]
   Genes: WP_041959308.1

Genes: WP_041956618.1, WP_041956762.1, WP_084218437.1, WP_041958141.1, WP_041960040.1, WP_041958756.1, WP_041956523.1, WP_041957597.1, WP_041957599.1, WP_041957601.1, WP_041957603.1, WP_041958085.1, WP_041956258.1, WP_041958077.1, WP_041959015.1, WP_041960154.1, WP_041960035.1, WP_041956352.1, WP_041958903.1, WP_041958904.1, WP_041958906.1, WP_041958908.1, WP_041956994.1, WP_041957863.1, WP_041956774.1, WP_041956426.1, WP_041956428.1, WP_041956431.1, WP_041956433.1, WP_041956776.1, WP_041959469.1, WP_041959314.1, WP_041960138.1, WP_041959716.1, WP_041960238.1, WP_041959869.1, WP_041959911.1, WP_041959913.1, WP_041956467.1, WP_041957699.1, WP_041958217.1, WP_041958219.1, WP_041958481.1, WP_041959303.1, WP_041958669.1, WP_041959513.1, WP_041959308.1, WP_041960158.1

Subsystem: Transport, Inner Membrane